MapMan bin: Amino acid metabolism > degradation > gamma-aminobutyrate (GABA) > gamma-hydroxybutyrate formation
Species: Phyllostachys edulis
Database: MapMan bin assignment (PLAZA 5.0)
Identifier: 4.2.2.3
Parent bin: Amino acid metabolism > degradation > gamma-aminobutyrate (GABA)
Child terms with annotated genes: Amino acid metabolism > degradation > gamma-aminobutyrate (GABA) > gamma-hydroxybutyrate formation > bifunctional gamma-hydroxybutyrate dehydrogenase and glyoxylate reductase (5)

Amino acid metabolism > degradation > gamma-aminobutyrate (GABA) > gamma-hydroxybutyrate formation > bifunctional gamma-hydroxybutyrate dehydrogenase and glyoxylate reductase (5):
PH02Gene09380, PH02Gene22185, PH02Gene24671, PH02Gene35687, PH02Gene40200
